Inositol phosphate metabolism - Oceanidesulfovibrio marinus
KEGG pathway dms00562
Organism: Oceanidesulfovibrio marinus (Prokaryotes > Bacteria > Thermodesulfobacteriota > Oceanidesulfovibrio)
Projected from a reference pathway through KEGG orthologs, so not all of it need apply to this organism.
Class: Metabolism > Carbohydrate metabolism

Reactions
* 1D-myo-Inositol 3-phosphate => myo-Inositol. 1D-myo-Inositol 3-phosphate + H2O <=> myo-Inositol + Orthophosphate (R01187, EC 3.1.3.25). Catalysed by myo-inositol-1(or 4)-monophosphatase: E8L03_03910.
* Inositol 1-phosphate => myo-Inositol. Inositol 1-phosphate + H2O <=> myo-Inositol + Orthophosphate (R01185, EC 3.1.3.25). Catalysed by myo-inositol-1(or 4)-monophosphatase: E8L03_03910.
* Glycerone phosphate => D-Glyceraldehyde 3-phosphate. D-Glyceraldehyde 3-phosphate <=> Glycerone phosphate (R01015, EC 5.3.1.1). Catalysed by triosephosphate isomerase (TIM): E8L03_03895.
* myo-Inositol 4-phosphate => myo-Inositol. myo-Inositol 4-phosphate + H2O <=> myo-Inositol + Orthophosphate (R01186, EC 3.1.3.25). Catalysed by myo-inositol-1(or 4)-monophosphatase: E8L03_03910.
